Cell wall organisation > cutin and suberin
Panicum hallii, MapMan bin assignment (PLAZA 5.0)

Identifier: 21.9
Parent bin: Cell wall organisation
Child terms with annotated genes: Cell wall organisation > cutin and suberin > cuticular lipid formation (34); Cell wall organisation > cutin and suberin > alkyl-hydrocinnamate biosynthesis (2); Cell wall organisation > cutin and suberin > biosynthesis regulation (3); Cell wall organisation > cutin and suberin > export (5); Cell wall organisation > cutin and suberin > cutin polyester biosynthesis (9)

Cell wall organisation > cutin and suberin > cuticular lipid formation (34):
Pahal.1G059500 Pahal.1G310800 Pahal.1G328900 Pahal.1G340000 Pahal.1G443700 Pahal.2G016100 Pahal.2G131000 Pahal.2G242300 Pahal.2G271200 Pahal.3G060200 Pahal.3G089100 Pahal.3G187000 Pahal.3G235400 Pahal.4G062900 Pahal.5G003500 Pahal.5G085200 Pahal.5G085300 Pahal.5G114900 Pahal.5G143800 Pahal.5G205800 Pahal.6G074500 Pahal.6G186200 Pahal.6G220300 Pahal.6G301600 Pahal.6G301700
Pahal.6G301800 Pahal.7G137700 Pahal.7G216700 Pahal.7G251500 Pahal.9G084500 Pahal.9G187600 Pahal.9G213600 Pahal.9G225800 Pahal.9G459300

Cell wall organisation > cutin and suberin > alkyl-hydrocinnamate biosynthesis (2):
- Pahal.8G183600
- Pahal.5G036000

Cell wall organisation > cutin and suberin > biosynthesis regulation (3):
Pahal.1G078700 Pahal.1G246000 Pahal.4G089400

Cell wall organisation > cutin and suberin > export (5):
- Pahal.6G278200
- Pahal.3G075100
- Pahal.5G495700
- Pahal.7G229000
- Pahal.9G207300

Cell wall organisation > cutin and suberin > cutin polyester biosynthesis (9):
Pahal.1G308400, Pahal.1G446400, Pahal.7G213500, Pahal.6G306300, Pahal.9G405200, Pahal.2G492400, Pahal.4G339900, Pahal.6G308500, Pahal.9G204700
